Urea degradation in Symbiodinium microadriaticum

Class: Nitrogen metabolism. Proteins placed by automatic annotation (unreviewed entries).

Other members. Genes: ureC (AK812_SmicGene27062, A0A1Q9D7U7), URE1 (AK812_SmicGene27057, A0A1Q9D7Z3)
